Cell cycle organisation > cytokinesis > cell-plate formation > SNARE cell-plate vesicle fusion complex > Qa-SNARE component KNOLLE
Sequoiadendron giganteum, MapMan bin assignment (PLAZA 5.0)

Identifier: 13.4.2.3.1
Parent bin: Cell cycle organisation > cytokinesis > cell-plate formation > SNARE cell-plate vesicle fusion complex

Genes assigned to this bin (3):
- SEGI_06627
- SEGI_14835
- SEGI_38022
